XMP biosynthesis via de novo pathway in Mammaliicoccus stepanovicii

Class: Purine metabolism. Proteins placed by automatic annotation (unreviewed entries).

Sub-pathway: XMP from IMP
Step 1 of 1: IMP dehydrogenase (EC 1.1.1.205). Genes: guaB (SAMEA4384403_02455, A0A240AFC0)
  IMP + NAD(+) + H2O = XMP + NADH + H(+) [RHEA:11708]
